Pathway: Lysine degradation - Chlorocebus sabaeus (green monkey)
KEGG pathway csab00310
Organism: Chlorocebus sabaeus (green monkey) (Eukaryotes > Animals > Mammals > Primates)
Projected from a reference pathway through KEGG orthologs, so not all of it need apply to this organism.
Class: Metabolism > Amino acid metabolism

## Lysine degradation, lysine => saccharopine => acetoacetyl-CoA (module M00032, complete in this genome)
1) L-Lysine => N6-(L-1,3-Dicarboxypropyl)-L-lysine. N6-(L-1,3-Dicarboxypropyl)-L-lysine + NADP+ + H2O <=> L-Lysine + 2-Oxoglutarate + NADPH + H+ (R00716, EC 1.5.1.8). Catalysed by alpha-aminoadipic semialdehyde synthase: AASS (103226802).
2) N6-(L-1,3-Dicarboxypropyl)-L-lysine <=> L-2-Aminoadipate 6-semialdehyde. N6-(L-1,3-Dicarboxypropyl)-L-lysine + NAD+ + H2O <=> L-Glutamate + L-2-Aminoadipate 6-semialdehyde + NADH + H+ (R02313, EC 1.5.1.9). Catalysed by alpha-aminoadipic semialdehyde synthase: AASS.
3) L-2-Aminoadipate 6-semialdehyde => L-2-Aminoadipate. L-2-Aminoadipate 6-semialdehyde + NAD+ + H2O <=> L-2-Aminoadipate + NADH + H+ (R03102, EC 1.2.1.31). Catalysed by aldehyde dehydrogenase family 7 member A1: ALDH7A1 (103245164). Alternatively: L-2-Aminoadipate 6-semialdehyde + NADP+ + H2O <=> L-2-Aminoadipate + NADPH + H+ (R03103, EC 1.2.1.31). Catalysed by aldehyde dehydrogenase family 7 member A1: ALDH7A1.
4) L-2-Aminoadipate <=> 2-Oxoadipate. L-2-Aminoadipate + 2-Oxoglutarate <=> 2-Oxoadipate + L-Glutamate (R01939, EC 2.6.1.39). Catalysed by kynurenine/2-aminoadipate aminotransferase: AADAT (103236521).
5) 2-Oxoadipate + Enzyme N6-(lipoyl)lysine => [Dihydrolipoyllysine-residue succinyltransferase] S-glutaryldihydrolipoyllysine. 2-Oxoadipate + Enzyme N6-(lipoyl)lysine <=> [Dihydrolipoyllysine-residue succinyltransferase] S-glutaryldihydrolipoyllysine + CO2 (R01940, EC 1.2.4.-). Catalysed by 2-oxoadipate dehydrogenase E1 component: DHTKD1 (103238141). Alternatively: 2-Oxoadipate + Thiamin diphosphate <=> 4-Carboxy-1-hydroxybutyryl-ThPP + CO2 (R13166, EC 1.2.4.-). Catalysed by 2-oxoadipate dehydrogenase E1 component: DHTKD1. Then: 4-Carboxy-1-hydroxybutyryl-ThPP + Enzyme N6-(lipoyl)lysine <=> [Dihydrolipoyllysine-residue succinyltransferase] S-glutaryldihydrolipoyllysine + Thiamin diphosphate (R13167, EC 1.2.4.-). Catalysed by 2-oxoadipate dehydrogenase E1 component: DHTKD1.
6) [Dihydrolipoyllysine-residue succinyltransferase] S-glutaryldihydrolipoyllysine => Glutaryl-CoA. Glutaryl-CoA + Enzyme N6-(dihydrolipoyl)lysine <=> CoA + [Dihydrolipoyllysine-residue succinyltransferase] S-glutaryldihydrolipoyllysine (R02571, EC 2.3.1.61). Catalysed by 2-oxoglutarate dehydrogenase E2 component (dihydrolipoamide succinyltransferase): DLST (103229338).
  Alternative to steps 5-6: 2-Oxoadipate => Glutaryl-CoA. 2-Oxoadipate + CoA + NAD+ <=> Glutaryl-CoA + CO2 + NADH + H+ (R01933, EC 1.2.1.-). Catalysed by dihydrolipoyl dehydrogenase: DLD (103226725); 2-oxoglutarate dehydrogenase E2 component (dihydrolipoamide succinyltransferase): DLST; 2-oxoadipate dehydrogenase E1 component: DHTKD1.
7) New starting compound: Enzyme N6-(dihydrolipoyl)lysine => Enzyme N6-(lipoyl)lysine. Enzyme N6-(dihydrolipoyl)lysine + NAD+ <=> Enzyme N6-(lipoyl)lysine + NADH + H+ (R07618, EC 1.8.1.4). Catalysed by dihydrolipoyl dehydrogenase: DLD.
8) From the product of step 6: Glutaryl-CoA => Crotonoyl-CoA. Glutaryl-CoA + Electron-transferring flavoprotein <=> Crotonoyl-CoA + Reduced electron-transferring flavoprotein + CO2 (R02488, EC 1.3.8.6). Catalysed by glutaryl-CoA dehydrogenase: GCDH (103234000).
9) Crotonoyl-CoA => (S)-3-Hydroxybutanoyl-CoA. (S)-3-Hydroxybutanoyl-CoA <=> Crotonoyl-CoA + H2O (R03026, EC 4.2.1.17). Catalysed by enoyl-CoA hydratase: ECHS1 (103245970); enoyl-CoA hydratase / 3-hydroxyacyl-CoA dehydrogenase / 3,2-trans-enoyl-CoA isomerase: EHHADH (103221115); enoyl-CoA hydratase / long-chain 3-hydroxyacyl-CoA dehydrogenase: HADHA (103220642).
10) (S)-3-Hydroxybutanoyl-CoA <=> Acetoacetyl-CoA. (S)-3-Hydroxybutanoyl-CoA + NAD+ <=> Acetoacetyl-CoA + NADH + H+ (R01975, EC 1.1.1.35). Catalysed by 3-hydroxyacyl-CoA dehydrogenase: HADH (103236085); enoyl-CoA hydratase / 3-hydroxyacyl-CoA dehydrogenase / 3,2-trans-enoyl-CoA isomerase: EHHADH.

## Further reactions
  Acetoacetyl-CoA => Acetyl-CoA. 2 Acetyl-CoA <=> CoA + Acetoacetyl-CoA (R00238, EC 2.3.1.9). Catalysed by acetyl-CoA C-acetyltransferase: ACAT1 (103248398), ACAT2 (103240824).
  L-Pipecolate => (S)-2,3,4,5-Tetrahydropyridine-2-carboxylate. L-Pipecolate + Oxygen <=> (S)-2,3,4,5-Tetrahydropyridine-2-carboxylate + Hydrogen peroxide (R02204, EC 1.5.3.7). Catalysed by sarcosine oxidase / L-pipecolate oxidase: PIPOX (103242642).
  Protein lysine => Procollagen 5-hydroxy-L-lysine. Protein lysine + 2-Oxoglutarate + Oxygen <=> Procollagen 5-hydroxy-L-lysine + Succinate + CO2 (R03376, EC 1.14.11.4). Catalysed by procollagen-lysine,2-oxoglutarate 5-dioxygenase 1: PLOD1 (103225979); procollagen-lysine,2-oxoglutarate 5-dioxygenase 2: PLOD2 (103241535); lysyl hydroxylase/galactosyltransferase/glucosyltransferase: PLOD3 (103246688).
  Procollagen 5-hydroxy-L-lysine => 5-(D-Galactosyloxy)-L-lysine-procollagen. UDP-alpha-D-galactose + Procollagen 5-hydroxy-L-lysine <=> UDP + 5-(D-Galactosyloxy)-L-lysine-procollagen (R03380, EC 2.4.1.50). Catalysed by collagen beta-1,O-galactosyltransferase: COLGALT1 (103234147), COLGALT2 (103230445); lysyl hydroxylase/galactosyltransferase/glucosyltransferase: PLOD3.
  L-Hydroxylysine => 5-Phosphooxy-L-lysine. GTP + L-Hydroxylysine <=> GDP + 5-Phosphooxy-L-lysine (R03378, EC 2.7.1.81). Catalysed by hydroxylysine kinase: HYKK (103245249).
  5-Phosphooxy-L-lysine => L-2-Aminoadipate 6-semialdehyde. 5-Phosphooxy-L-lysine + H2O <=> L-2-Aminoadipate 6-semialdehyde + Ammonia + Orthophosphate (R10270, EC 4.2.3.134). Catalysed by 5-phosphonooxy-L-lysine phospho-lyase: PHYKPL (103245075).
  Protein lysine => Protein N6-methyl-L-lysine. Protein lysine + S-Adenosyl-L-methionine <=> Protein N6-methyl-L-lysine + S-Adenosyl-L-homocysteine (R03875, EC 2.1.1.354, 2.1.1.355, 2.1.1.356, 2.1.1.357, 2.1.1.359, 2.1.1.360, 2.1.1.361, 2.1.1.364, 2.1.1.367, 2.1.1.370, 2.1.1.371, 2.1.1.60). Catalysed by [histone H3]-lysine9 N-methyltransferase (ecotropic virus integration site 1 protein): MECOM (103221284); [histone H3]-lysine4 N-trimethyltransferase ASH1L: ASH1L (103223879); [histone H3]-lysine4 N-trimethyltransferase MLL1: KMT2A (103248594); [histone H3]-lysine4 N-trimethyltransferase MLL2: KMT2D (103238253); [histone H3]-lysine4 N-trimethyltransferase MLL3: KMT2C (103227268); [histone H3]-lysine4 N-trimethyltransferase MLL5: KMT2E (103226692); [histone H3]-lysine9 N-trimethyltransferase SUV39H: SUV39H2 (103237926), SUV39H1 (103231938); [histone H3]-lysine9 N-trimethyltransferase EHMT: EHMT2 (103221737), EHMT1 (103239544); [histone H3]-lysine4 N-trimethyltransferase SETD1: SETD1A (103231168), SETD1B (103239290); [histone H3]-lysine36 N-trimethyltransferase: SETD2 (103227561); [histone H3]-lysine36 N-dimethyltransferase NSD2: NSD2 (103246476); [histone H3]-lysine4 N-dimethyltransferase / [histone H3]-lysine27 N-dimethyltransferase: NSD3 (103215646); [histone H3]-lysine4/36 N-trimethyltransferase SMYD: SMYD1 (103241358), SMYD2 (103230106), SMYD3 (103230910); [histone H3]-lysine79 N-trimethyltransferase: DOT1L (103233645); [histone H4]-lysine20 N-methyltransferase SETD8: KMT5A (103239328); [histone H3]-lysine27 N-trimethyltransferase EZH2: EZH2 (103227182); [histone H3]-lysine4 N-methyltransferase: SETD7 (103236281); [histone H3]-lysine9 N-trimethyltransferase PRDM2: PRDM2 (103225565); [histone H3]-lysine36 N-dimethyltransferase SETMAR: SETMAR (103227932); [histone H3]-lysine4 N-trimethyltransferase MLL4: KMT2B (103234531); [histone H3]-lysine36 N-dimethyltransferase NSD1: NSD1 (103245045); [histone H3]-lysine27 N-trimethyltransferase EZH1: EZH1 (103243395); [histone H3]-lysine9 N-trimethyltransferase SETDB2: SETDB2 (103214423); calmodulin-lysine N-methyltransferase: CAMKMT (103220372); [histone H4]-lysine20 N-methyltransferase PRDM6: PRDM6 (103244427); [histone H3]-lysine4 N-trimethyltransferase PRDM7/9: PRDM9 (103215061); [histone H3]-lysine9 N-methyltransferase: PRDM16 (103225739).
  Protein N6-methyl-L-lysine => Protein N6,N6-dimethyl-L-lysine. S-Adenosyl-L-methionine + Protein N6-methyl-L-lysine <=> S-Adenosyl-L-homocysteine + Protein N6,N6-dimethyl-L-lysine (R04866, EC 2.1.1.354, 2.1.1.355, 2.1.1.356, 2.1.1.357, 2.1.1.359, 2.1.1.360, 2.1.1.362, 2.1.1.370, 2.1.1.371, 2.1.1.60). Catalysed by [histone H3]-lysine4 N-trimethyltransferase ASH1L: ASH1L; [histone H3]-lysine4 N-trimethyltransferase MLL1: KMT2A; [histone H3]-lysine4 N-trimethyltransferase MLL2: KMT2D; [histone H3]-lysine4 N-trimethyltransferase MLL3: KMT2C; [histone H3]-lysine4 N-trimethyltransferase MLL5: KMT2E; [histone H3]-lysine9 N-trimethyltransferase SUV39H: SUV39H2, SUV39H1; [histone H3]-lysine9 N-trimethyltransferase EHMT: EHMT2, EHMT1; [histone H3]-lysine4 N-trimethyltransferase SETD1: SETD1A, SETD1B; [histone H3]-lysine36 N-trimethyltransferase: SETD2; [histone H3]-lysine36 N-dimethyltransferase NSD2: NSD2; [histone H3]-lysine4 N-dimethyltransferase / [histone H3]-lysine27 N-dimethyltransferase: NSD3; [histone H3]-lysine4/36 N-trimethyltransferase SMYD: SMYD1, SMYD2, SMYD3; [histone H3]-lysine79 N-trimethyltransferase: DOT1L; [histone H4]-N-methyl-L-lysine20 N-methyltransferase: KMT5B (103215291), KMT5C (103235303); [histone H3]-lysine27 N-trimethyltransferase EZH2: EZH2; [histone H3]-lysine9 N-trimethyltransferase PRDM2: PRDM2; [histone H3]-lysine36 N-dimethyltransferase SETMAR: SETMAR; [histone H3]-lysine4 N-trimethyltransferase MLL4: KMT2B; [histone H3]-lysine36 N-dimethyltransferase NSD1: NSD1; [histone H3]-lysine27 N-trimethyltransferase EZH1: EZH1; [histone H3]-lysine9 N-trimethyltransferase SETDB2: SETDB2; calmodulin-lysine N-methyltransferase: CAMKMT; [histone H3]-lysine4 N-trimethyltransferase PRDM7/9: PRDM9.
  Protein N6,N6-dimethyl-L-lysine => Protein N6,N6,N6-trimethyl-L-lysine. S-Adenosyl-L-methionine + Protein N6,N6-dimethyl-L-lysine <=> S-Adenosyl-L-homocysteine + Protein N6,N6,N6-trimethyl-L-lysine (R04867, EC 2.1.1.354, 2.1.1.355, 2.1.1.356, 2.1.1.359, 2.1.1.360, 2.1.1.366, 2.1.1.60). Catalysed by [histone H3]-lysine4 N-trimethyltransferase ASH1L: ASH1L; [histone H3]-lysine4 N-trimethyltransferase MLL1: KMT2A; [histone H3]-lysine4 N-trimethyltransferase MLL2: KMT2D; [histone H3]-lysine4 N-trimethyltransferase MLL3: KMT2C; [histone H3]-lysine4 N-trimethyltransferase MLL5: KMT2E; [histone H3]-lysine9 N-trimethyltransferase SUV39H: SUV39H2, SUV39H1; [histone H3]-lysine9 N-trimethyltransferase EHMT: EHMT2, EHMT1; [histone H3]-N6,N6-dimethyl-lysine9 N-methyltransferase: SETDB1 (103247223); [histone H3]-lysine4 N-trimethyltransferase SETD1: SETD1A, SETD1B; [histone H3]-lysine36 N-trimethyltransferase: SETD2; [histone H3]-lysine36 N-dimethyltransferase NSD2: NSD2; [histone H3]-lysine4 N-dimethyltransferase / [histone H3]-lysine27 N-dimethyltransferase: NSD3; [histone H3]-lysine4/36 N-trimethyltransferase SMYD: SMYD1, SMYD2, SMYD3; [histone H3]-lysine79 N-trimethyltransferase: DOT1L; [histone H3]-lysine27 N-trimethyltransferase EZH2: EZH2; [histone H3]-lysine9 N-trimethyltransferase PRDM2: PRDM2; [histone H3]-lysine4 N-trimethyltransferase MLL4: KMT2B; [histone H3]-lysine36 N-dimethyltransferase NSD1: NSD1; [histone H3]-lysine27 N-trimethyltransferase EZH1: EZH1; [histone H3]-lysine9 N-trimethyltransferase SETDB2: SETDB2; calmodulin-lysine N-methyltransferase: CAMKMT; [histone H3]-lysine4 N-trimethyltransferase PRDM7/9: PRDM9.
  N6,N6,N6-Trimethyl-L-lysine => (3S)-3-Hydroxy-N6,N6,N6-trimethyl-L-lysine. N6,N6,N6-Trimethyl-L-lysine + 2-Oxoglutarate + Oxygen <=> (3S)-3-Hydroxy-N6,N6,N6-trimethyl-L-lysine + Succinate + CO2 (R03451, EC 1.14.11.8). Catalysed by trimethyllysine dioxygenase: TMLHE (103232863).
  4-Trimethylammoniobutanal => 4-Trimethylammoniobutanoate. 4-Trimethylammoniobutanal + NAD+ + H2O <=> 4-Trimethylammoniobutanoate + NADH + H+ (R03283, EC 1.2.1.3, 1.2.1.47). Catalysed by aldehyde dehydrogenase (NAD+): ALDH3A2 (103242517), ALDH1B1 (103219169), ALDH2 (103239134), ALDH16A1 (103235037); aldehyde dehydrogenase family 9 member A1: ALDH9A1 (103230676); aldehyde dehydrogenase family 7 member A1: ALDH7A1.
  4-Trimethylammoniobutanoate => Carnitine. 4-Trimethylammoniobutanoate + 2-Oxoglutarate + Oxygen <=> Carnitine + Succinate + CO2 (R02397, EC 1.14.11.1). Catalysed by gamma-butyrobetaine dioxygenase: BBOX1 (103238580).

## Modules complete in this genome
  Lysine degradation, lysine => saccharopine => acetoacetyl-CoA (M00032)
